# Protein homeostasis > protein quality control > smallHsp holdase chaperone activities > class-P protein

Organism: Phyllostachys edulis
Source: MapMan bin assignment (PLAZA 5.0)

Genes assigned to this bin (2):
- PH02Gene14139
- PH02Gene25672

Identifier: 19.1.8.11
Parent bin: Protein homeostasis > protein quality control > smallHsp holdase chaperone activities
